Morchella arbutiphila PhC291 v1.0 (Morarb1)

Carbohydrate-active enzymes of this genome, by CAZy family (JGI protein ids).
Taxonomy ID: 1810715
Lineage: cellular organisms; Eukaryota; Opisthokonta; Fungi; Dikarya; Ascomycota; saccharomyceta; Pezizomycotina; Pezizomycetes; Pezizales; Morchellaceae; Morchella; Morchella sect. Distantes
PMID: 40769152
Glycoside Hydrolases (GH) in 178 proteins; GlycosylTransferases (GT) in 66 proteins; Polysaccharide Lyases (PL) in 22 proteins; Carbohydrate Esterases (CE) in 22 proteins; Auxiliary Activitys (AA) in 57 proteins; Carbohydrate-Binding Modules (CBM) in 49 proteins

GH1
  833059
  716168
  526356
GH2
  703725
  822981
  754720
  451408
GH3
  752641
  799635
  837060
  818122
  68211
  755619
  362750
  389032
  456319
  724883
  830380
GH3+CBM1
  734147
GH5
  696322
  766171
  266606
  739567
  166572
  689774
  832202
  769508
  801114
  748109
  774003
  720269
  820792
GH6
  863079
  785786
GH7
  835663
  87171
GH10
  864542
GH12
  730084
GH13
  687586
  705270
  779406
  274789
GH13+GH133
  8355
GH15
  279602
  865314
GH16
  294016
  801278
  694656
  814175
  770095
  751468
  683349
  462739
  821490
GH17
  803993
  430826
  699109
  218852
  693293
  723685
  786704
GH18
  762275
  168087
  699790
GH20
  464032
  693000
GH27
  811174
  313977
  832841
  215613
GH27+CBMnc
  703814
GH28
  769824
  829570
  790346
  832532
GH31
  813294
  781287
  736418
  831161
  735521
  705276
  274779
  692354
GH32
  694302
GH35
  805574
  731902
  765976
  817348
  737279
GH36
  76671
  767016
GH37
  717899
GH38
  735152
GH39
  238266
GH43
  835325
  692783
  461140
  787282
  840679
  620617
  797647
  503483
  307306
GH43+CBM35
  735101
GH43+CBM91
  782522
  68359
GH45
  798644
GH47
  821527
  756557
  558113
  762313
  701063
GH51
  701013
  834274
  814023
  834113
  812818
GH53
  46960
GH55
  830495
  837462
GH63
  782626
GH65+CBMnc
  151965
GH71
  797823
GH72
  220747
  245778
  691247
GH72+CBM43
  833320
GH74
  242511
GH75
  820975
  755845
GH76
  709707
  747609
  807016
  165213
GH78
  788808
  815906
GH79
  693055
GH81
  766173
GH85
  729037
GH88
  851124
  801119
GH92
  864903
GH93
  734955
GH95
  695274
  830968
GH105
  30581
  545329
GH106
  746731
GH115
  799012
  820106
GH125
  692017
GH127
  779613
GH128
  766231
GH131+CBM1
  706956
GH132
  145189
  184475
GH134
  868544
GH152
  762921
GH154
  702824
GHnc
  690631
  818181
  709010
  769856
  587997
GT1
  781031
  247351
  792365
  861658
  447273
GT2
  65578
  691883
  799253
  752214
  813875
  703824
  692197
  701897
  310180
  116159
GT3
  702674
GT4
  867676
  867536
  244618
  697709
GT8
  779800
  822012
  700689
GT15
  758699
  221684
  689287
  226373
GT20
  815309
  794434
  690042
GT21
  285453
GT22
  791975
  825448
  806577
  777820
GT24
  807734
GT32
  814295
  703111
GT33
  728820
GT34
  106414
  805651
  228406
GT35
  749860
GT39
  136460
  839985
  568550
GT41
  801961
GT48
  689860
GT50
  727025
GT57
  783725
  823025
GT58
  519122
GT59
  736764
GT62
  705440
  705836
GT66
  760299
GT69
  799622
  702160
GT76
  764840
GT90
  766200
  795762
  801152
GTnc
  813642
  716858
  818024
  828343
PL1
  697408
  836802
  687645
  865741
  76648
  852866
  784542
  734344
  11990
  541720
PL3
  859948
  864566
  603182
  67597
PL4
  702983
  470754
  523536
  201947
  115027
  719625
PL42
  708560
CE1+CBM1
  733887
CE3
  789569
CE4
  701262
CE5
  835265
  840680
  738262
  700849
  771826
  858764
CE8
  695816
  327693
CE12
  832658
  790520
  771741
CE16
  688675
  707245
AA1
  751635
  804156
  478467
  815689
AA2
  719096
AA3
  806658
  511676
  789602
  811880
  733535
  814577
  720166
  864677
  700520
AA6
  775009
AA7
  609760
AA8+AA3+CBM1
  755285
  734257
AA9
  784873
  834952
  817353
  588641
  569459
  362093
  689155
  697639
  769793
  456897
  681069
  796681
  832282
  756693
  790646
  812996
  778725
  817413
AA9+CBM1
  706852
  185772
  451246
  858706
AA11
  469034
  832552
  797868
  865176
  391296
  672980
  844325
  755251
  698002
AA12
  822403
AA14
  736016
  499454
  699140
AA16
  834941
CBM1
  730042
  6041
CBM1+CE16
  87866
CBM1+GH10
  821293
  802487
CBM1+GH27
  777967
CBM1+GH5
  581013
  717126
  688838
CBM1+GH6
  242543
CBM1+PL1
  807544
CBM13
  791907
  817604
CBM18+CBM18+CBM18
  688580
CBM18+CBM18+CBM18+CBM18+AA5
  738942
CBM18+CBM18+CBM18+CE4
  870168
CBM18+CBM18+CE4
  699451
CBM18+CE4
  793066
  773157
  700649
CBM18+GH16
  698006
CBM18+GH18
  708275
CBM21
  831659
  694195
CBM21+GH13
  687685
CBM35+GH26
  722631
CBM35+GH26+CBM1
  802500
CBM48
  695988
  814421
  700346
CBM48+GH13
  861777
CBM50
  670158
CBM52+CBM52
  818918